Organism: Thermoanaerobacter uzonensis DSM 18761. Proteins placed by automatic annotation (unreviewed entries).

Sub-pathway: FAD from FMN
Step 1 of 1: FAD synthase (EC 2.7.7.2); riboflavin kinase (EC 2.7.1.26). Genes: SAMN02745195_00769 (A0A1M4UXB8)
  FMN + ATP + H(+) = FAD + diphosphate [RHEA:17237]
  riboflavin + ATP = FMN + ADP + H(+) [RHEA:14357]

Pathway: FAD biosynthesis (cofactor biosynthesis) in Thermoanaerobacter uzonensis DSM 18761.
